Peptidoglycan biosynthesis in Azorhizobium caulinodans ORS 571

Class: Cell wall biogenesis. Proteins placed by automatic annotation (unreviewed entries).

Member: glutamate racemase (EC 5.1.1.3). Genes: murI (AZC_2222, A8I883)
  L-glutamate = D-glutamate [RHEA:12813]
Member: UDP-N-acetylmuramoyl-L-alanine--D-glutamate ligase (EC 6.3.2.9). Genes: murD (AZC_0101, A8IGK6)
  UDP-N-acetyl-alpha-D-muramoyl-L-alanine + D-glutamate + ATP = UDP-N-acetyl-alpha-D-muramoyl-L-alanyl-D-glutamate + ADP + phosphate + H(+) [RHEA:16429]
Member: UDP-N-acetylmuramoyl-L-alanyl-D-glutamate--2,6-diaminopimelate ligase (EC 6.3.2.13). Genes: murE (AZC_4543, A8HZ61)
  UDP-N-acetyl-alpha-D-muramoyl-L-alanyl-D-glutamate + meso-2,6-diaminopimelate + ATP = UDP-N-acetyl-alpha-D-muramoyl-L-alanyl-gamma-D-glutamyl-meso-2,6-diaminopimelate + ADP + phosphate + H(+) [RHEA:23676]
Member: peptidoglycan glycosyltransferase (EC 2.4.99.28). Genes: AZC_1099 (A8HR18), mtgA (AZC_4453, A8HWN9), AZC_3625 (A8IFK5), AZC_0337 (A8IJP4)
  [GlcNAc-(1->4)-Mur2Ac(oyl-L-Ala-gamma-D-Glu-L-Lys-D-Ala-D-Ala)](n)-di-trans,octa-cis-undecaprenyl diphosphate + beta-D-GlcNAc-(1->4)-Mur2Ac(oyl-L-Ala-gamma-D-Glu-L-Lys-D-Ala-D-Ala)-di-trans,octa-cis-undecaprenyl diphosphate = [GlcNAc-(1->4)-Mur2Ac(oyl-L-Ala-gamma-D-Glu-L-Lys-D-Ala-D-Ala)](n+1)-di-trans,octa-cis-undecaprenyl diphosphate + di-trans,octa-cis-undecaprenyl diphosphate + H(+) [RHEA:23708]
Member: UDP-N-acetylmuramoyl-tripeptide--D-alanyl-D-alanine ligase (EC 6.3.2.10). Genes: murF (AZC_4542, A8HZ60)
  D-alanyl-D-alanine + UDP-N-acetyl-alpha-D-muramoyl-L-alanyl-gamma-D-glutamyl-meso-2,6-diaminopimelate + ATP = UDP-N-acetyl-alpha-D-muramoyl-L-alanyl-gamma-D-glutamyl-meso-2,6-diaminopimeloyl-D-alanyl-D-alanine + ADP + phosphate + H(+) [RHEA:28374]
Member: undecaprenyldiphospho-muramoylpentapeptide beta-N-acetylglucosaminyltransferase (EC 2.4.1.227). Genes: murG (AZC_4555, A8HZ91)
  di-trans,octa-cis-undecaprenyl diphospho-N-acetyl-alpha-D-muramoyl-L-alanyl-D-glutamyl-meso-2,6-diaminopimeloyl-D-alanyl-D-alanine + UDP-N-acetyl-alpha-D-glucosamine = di-trans,octa-cis-undecaprenyl diphospho-[N-acetyl-alpha-D-glucosaminyl-(1->4)]-N-acetyl-alpha-D-muramoyl-L-alanyl-D-glutamyl-meso-2,6-diaminopimeloyl-D-alanyl-D-alanine + UDP + H(+) [RHEA:31227]
Other members. Genes: AZC_1194 (A8HRI7), AZC_0957 (A8HUK4), AZC_1011 (A8HV50), AZC_4327 (A8HVL3), AZC_4338 (A8HVN8), AZC_1726 (A8I4F8), AZC_2360 (A8I641), dacC (AZC_2172, A8I7W1), AZC_0089 (A8IGH5), AZC_3314 (A8IHS2), AZC_0340 (A8IJQ0), murJ (AZC_3912, A8IKI3), AZC_0439 (A8ILX5)
